D-galactose degradation I (Leloir pathway)

Organism: Ananas comosus
Source: PineappleCyc enzyme list, placed on PMN pathways by enzyme name (computationally predicted pathway/genome database)

Reaction steps:
1. UDP-α-D-galactose <=> UDP-α-D-glucose (EC 5.1.3.2; UDPGLUCEPIM-RXN)
   enzyme: UDP-glucose 4-epimerase, encoded by Aco029461, Aco000677, Aco015581, Aco020658, Aco026627, Aco002570, Aco024375, Aco024588, Aco020560, Aco030288, Aco023573, Aco023409
   follows step 4
2. β-D-galactopyranose => α-D-galactopyranose (EC 5.1.3.3; ALDOSE1EPIM-RXN)
   enzyme: aldose 1-epimerase, encoded by Aco004129, Aco004134, Aco015734, Aco014515, Aco027070, Aco014709
3. α-D-galactopyranose + ATP => H+ + α-D-galactose 1-phosphate + ADP (EC 2.7.1.6; GALACTOKIN-RXN)
   enzyme: galactokinase, encoded by Aco000677, Aco002570
4. UDP-α-D-glucose + α-D-galactose 1-phosphate => UDP-α-D-galactose + α-D-glucopyranose 1-phosphate (EC 2.7.7.12; GALACTURIDYLYLTRANS-RXN)
   no enzyme is linked to this step in the database
   follows step 1
5. α-D-glucopyranose 1-phosphate <=> D-glucopyranose 6-phosphate (EC 5.4.2.2; PHOSPHOGLUCMUT-RXN)
   enzyme: phosphoglucomutase, encoded by Aco008954, Aco029581, Aco018422, Aco017741

Genes (22): Aco029461, Aco000677, Aco015581, Aco020658, Aco026627, Aco002570, Aco024375, Aco024588, Aco020560, Aco030288, Aco023573, Aco023409, Aco004129, Aco004134, Aco015734, Aco014515, Aco027070, Aco014709, Aco008954, Aco029581, Aco018422, Aco017741

Identifier: PWY-6317
Synonyms: Leloir pathway
Pathway class: Galactose Degradation
Linked pathways: β-D-galactopyranose -> lactose degradation III; α-D-glucopyranose 1-phosphate -> glucose and glucose-1-phosphate degradation; D-glucopyranose 6-phosphate -> glycolysis I (from glucose 6-phosphate)
Evidence in the reference record: experimental

Summary (from the reference record of this pathway):
Summary from MetaCyc: The enzymes of the Leloir pathway (here named galactose degradation I (Leloir pathway)) catalyze the conversion of D-galactose to the more metabolically versatile D-glucopyranose 6-phosphate. This pathway is required since galactose itself cannot be used for glycolysis directly. In most organisms five enzymes are required to catalyze this conversion: a galactose-1-epimerase, a galactokinase, a galactose-1-phosphate uridylyltransferase, a UDP-glucose 4-epimerase, and a β-phosphoglucomutase. Galactose-1-epimerase participates by producing the galactokinase substrate α-D-galactose from its β-anomer [PMID 8647345]. The only product of this pathway is β-D-glucose 6-phosphate. The other product, UDP-α-D-glucose, is consumed by galactose-1-phosphate uridylyltransferase, forming a cycle. The cycle requires an initial amount of UDP-α-D-glucose, which is produced by EC 2.7.7.9, UTP—glucose-1-phosphate uridylyltransferase. The only difference between this pathway and the one described in D-galactose degradation V (Leloir pathway) is at the end of the pathway. Here α-D-glucose 1-phosphate first mutarotates spontaneously to form β-D-glucose 1-phosphate, which is converted to β-D-glucose 6-phosphate by EC 5.4.2.6, β-phosphoglucomutase. In D-galactose degradation V (Leloir pathway) α-D-glucose 1-phosphate is converted directly to D-glucopyranose 6-phosphate by the action of EC 5.4.2.2, phosphoglucomutase (α-D-glucose-1,6-bisphosphate-dependent) or EC 5.4.2.5, phosphoglucomutase (glucose-cofactor).
